Organism: Homo sapiens

Components:
1. OXSR1 (Serine/threonine-protein kinase OSR1, UniProt O95747)
2. RELL1 (RELT-like protein 1, UniProt Q8IUW5)
3. STK39 (STE20/SPS1-related proline-alanine-rich protein kinase, UniProt Q9UEW8)

hu.MAP: huMAP3_04506.1
Evidence: machine learning method evidence used in automatic assertion (ECO:0008004)

Complex: Predicted complex OXSR1-RELL1-STK39
Complex Portal accession: CPX-22883